EMBL GEMs Nostoc punctiforme PCC 73102 ATCC 29133 PCC 73102: Central Metabolism
Organism: Nostoc punctiforme PCC 73102 ATCC 29133 PCC 73102
3 reactions and 3 genes.
The model file names no subsystems; reactions are grouped by the subsystem or pathway that their identifiers have in BiGG, VMH, KEGG or MetaCyc, so a group may be only a fragment of its pathway.

reaction | equation | compartment | EC | gene rule | PMID
Inositol 2-dehydrogenase | Myo-Inositol + NAD+ → H+ + NADH + 2-Inosose | cytosol | 1.1.1.18 | WP_012410802.1 | -
3-oxoacid CoA-transferase (Succinyl-CoA: acetoacetate) | Acetoacetate + Succinyl-CoA → Acetoacetyl-CoA + Succinate | cytosol | 2.8.3.5 | - | -
Ribulose-bisphosphate carboxylase | CO2 + H2O + D-Ribulose 1,5-bisphosphate → 2 3-Phospho-D-glycerate + 2 H+ | cytosol | 4.1.1.39 | WP_012410537.1 and WP_012410539.1 | -

Genes: WP_012410802.1, WP_012410537.1, WP_012410539.1